MapMan bin: Photosynthesis > photophosphorylation > ATP synthase complex > membrane CF0 subcomplex > subunit b
Species: Eucalyptus grandis
Database: MapMan bin assignment (PLAZA 5.0)
Identifier: 1.1.9.1.2
Parent bin: Photosynthesis > photophosphorylation > ATP synthase complex > membrane CF0 subcomplex

Genes assigned to this bin (1):
- Eucgr.H02991
